L-methionine biosynthesis via de novo pathway in Limimaricola pyoseonensis

Class: Amino-acid biosynthesis. Proteins placed by automatic annotation (unreviewed entries).

Sub-pathway: L-homocysteine from O-succinyl-L-homoserine
Step 1 of 1. Genes: metZ (SAMN04488567_1775, A0A1G7D5X1)
  O-succinyl-L-homoserine + hydrogen sulfide = L-homocysteine + succinate [RHEA:27826]

Sub-pathway: L-homoserine from L-aspartate
Step 1 of 3: aspartate kinase (EC 2.7.2.4). Genes: SAMN04488567_1893 (A0A1G7DDB7)
  L-aspartate + ATP = 4-phospho-L-aspartate + ADP [RHEA:23776]
Step 2 of 3: aspartate-semialdehyde dehydrogenase (EC 1.2.1.11). Genes: asd (SAMN04488567_2159, A0A1G7EHN8)
  L-aspartate 4-semialdehyde + phosphate + NADP(+) = 4-phospho-L-aspartate + NADPH + H(+) [RHEA:24284]

Sub-pathway: O-acetyl-L-homoserine from L-homoserine
Step 1 of 1: homoserine O-acetyltransferase (EC 2.3.1.31). Genes: metAA (SAMN04488567_0936, A0A1G7AHQ2)
  L-homoserine + acetyl-CoA = O-acetyl-L-homoserine + CoA [RHEA:13701]

Not placed at a step:
Other members. Genes: SAMN04488567_1571 (A0A1G7CN67)
